# Protein biosynthesis > organelle machinery > plastidial ribosome > small ribosomal subunit proteome > component psRPS1

Organism: Selaginella moellendorffii
Source: MapMan bin assignment (PLAZA 5.0)

Genes assigned to this bin (1):
- SMO146G0227

Identifier: 17.7.2.2.1
Parent bin: Protein biosynthesis > organelle machinery > plastidial ribosome > small ribosomal subunit proteome
